Organism: Nelumbo nucifera
Source: SacredlotusCyc enzyme list, placed on PMN pathways by enzyme name (computationally predicted pathway/genome database)

Steps:
1. daphnetin + D-glucopyranose => daphnetin-8-glucoside + H2O (EC 2.4.1.-)
   no enzyme is linked to this step in the database
2. UDP-α-D-glucose + daphnetin => UDP + 4-O- β -D-glucosyl-daphnetin + H+ (EC 2.4.1.126)
   no enzyme is linked to this step in the database
3. S-adenosyl-L-methionine + daphnetin => S-adenosyl-L-homocysteine + 7-hydroxy-8-methoxycoumarin + H+ (EC 2.1.1.-)
   no enzyme is linked to this step in the database
4. UDP-α-D-glucose + daphnetin => UDP + 3-O-β-D-glucosyl-daphnetin + H+ (EC 2.4.1.91)
   enzyme: daphnetin 3-O-glucosyltransferase, encoded by LOC104599738, LOC104599739, LOC104599843, LOC104599844

Genes (4): LOC104599738, LOC104599739, LOC104599843, LOC104599844

This is the pathway daphnetin modification

Identifier: PWY-7055
Pathway class: Coumarins Biosynthesis
Linked pathways: daphnetin -> daphnin interconversion
Expected taxonomic range: Spermatophyta
Expected taxonomic range: Spermatophyta
References: PMID 18487633, 12480941, 10403826

Summary (from the reference record of this pathway):
Simple hydroxylated and methoxylated coumarins are widely distributed in plants as well as in microorganisms and animals. Contrary to that the more complex coumarins (e.g. bicoumarins) are often highly specific for certain plant families with only limited knowledge about their metabolic scope or physiological functions. Among the estimated 1000 natural occurring coumarins so far only a minority could be linked to metabolic activities in plants such as growth and development processes, or acting as peroxyl radical scavengers [PMID 12480941] and defense agents. Daphnetin (7,8-dihydroxycoumarin), the aglycone of daphnin, has been first isolated and characterized in Hydrangea macrophylla and later on shown to be present in other plant families as well (e.g. ). Daphnetin has been reported to undergo a variety of metabolic modifications. Besides position specific glycosylation in ring position 3 ([PMID 18487633]), 4 (), 7 () and 8 ( () daphnetin was also the exclusive substrate for a O-methyltransferase forming 7-hydroxy-8-methoxycoumarin (hydrangetin) ([PMID 12480941]). Interestingly, daphnetin had also been reported as a protein kinase inhibitor ([PMID 10403826]). The fact that its methoxylation modulated the kinase inhibition and as a result influenced cold acclimation and photosystem II excitation pressure in rye ([PMID 12480941]) has been discussed as a hormone-like signaling event () which has not been reported for coumarins before.
